# Novobiocin biosynthesis - Halalkalicoccus jeotgali
KEGG pathway hje00401
Organism: Halalkalicoccus jeotgali (Prokaryotes > Archaea > Methanobacteriota > Halalkalicoccus)
Projected from a reference pathway through KEGG orthologs, so not all of it need apply to this organism.
Class: Metabolism > Biosynthesis of other secondary metabolites

## Reactions
  L-Tyrosine <=> 3-(4-Hydroxyphenyl)pyruvate. L-Tyrosine + 2-Oxoglutarate <=> 3-(4-Hydroxyphenyl)pyruvate + L-Glutamate (R00734, EC 2.6.1.1, 2.6.1.9). Catalysed by aspartate aminotransferase: HacjB3_02670, HacjB3_11810, HacjB3_12420; histidinol-phosphate aminotransferase: HacjB3_07430.
  Prephenate => 3-(4-Hydroxyphenyl)pyruvate. Prephenate + NAD+ <=> 3-(4-Hydroxyphenyl)pyruvate + CO2 + NADH + H+ (R01728, EC 1.3.1.12). Catalysed by prephenate dehydrogenase: HacjB3_08055.
